Gut microbiome atlas model msp_0694: Cysteine and methionine metabolism
Organism: unclassified Parabacteroides (metagenomic species pangenome msp_0694)
27 reactions.
The model file names no subsystems; reactions are grouped by the subsystem or pathway that their identifiers have in BiGG, VMH, KEGG or MetaCyc, so a group may be only a fragment of its pathway.

reaction | equation | compartment | EC | gene rule | PMID
serine O-acetyltransferase | Acetyl-CoA + L-Serine -> CoA + O-Acetyl-L-serine | cytosol | 2.3.1.30 | - | -
O3-Acetyl-L-serine acetate-lyase (adding hydrogen sulfide) | H2S + O-Acetyl-L-serine -> Acetate + H+ + L-Cysteine | cytosol | 2.5.1.47, 2.5.1.65, 4.2.99.8 | - | -
L-Cysteine L-homocysteine-lyase (deaminating) | H2O + L-Cysteine -> NH3 + Pyruvate + H2S | cytosol | 4.1.99.1, 4.4.1.1, 4.4.1.8 | - | -
L-Cystine Lysteine-lyase (deaminating) | H2O + L-Cystine <-> NH3 + Pyruvate + Thiocysteine | cytosol | 4.4.1.1, 4.4.1.8 | - | -
O-Acetyl-L-homoserine acetate-lyase (adding methanethiol) | H2S + O-Acetyl-L-homoserine -> Acetate + H+ + Homocysteine | cytosol | 2.5.1.49, 4.2.99.8, 4.2.99.10 | - | -
S-Adenosyl-L-homocysteine hydrolase | Adenosine + Homocysteine -> H2O + S-Adenosyl-homocysteine | cytosol | 3.3.1.1 | - | -
S-Adenosyl-L-homocysteine homocysteinylribohydrolase | H2O + S-Adenosyl-homocysteine <-> Adenine + S-Ribosylhomocysteine | cytosol | 3.2.2.9 | - | -
Methylthioadenosine methylthioribohydrolase | H2O + 5-Methylthioadenosine <-> Adenine + 5-Methylthio-D-ribose | cytosol | 3.2.2.16, 3.2.2.9 | - | -
ATP:S5-methyl-5-thio-D-ribose 1-phosphotransferase | ATP + 5-Methylthio-D-ribose -> ADP + methylthioribose-1-phosphate | cytosol | 2.7.1.100 | - | -
5-Methylthio-5-deoxy-D-ribose-1-phosphate ketol-isomerase | methylthioribose-1-phosphate <-> methylthioribulose-1-phosphate | cytosol | 5.3.1.23 | - | -
S-Methyl-5-thio-D-ribulose-1-phosphate hydro-lyase | methylthioribulose-1-phosphate -> H2O + 2,3-diketo5-methylthio-1-phosphopentane | cytosol | 4.2.1.109 | - | -
5-Methyltetrahydrofolate:L-homocysteine S-methyltransferase | 5-Methyltetrahydrofolate + Homocysteine -> L-Methionine + Tetrahydrofolate | cytosol | 2.1.1.13, 2.1.1.14 | - | -
ATP:L-methione S-adenosyltransferase | H2O + ATP + L-Methionine <-> Phosphate + PPi + S-Adenosyl-L-methionine | cytosol | 2.5.1.6 | - | -
S-Adenosyl-L-methionine carboxy-lyase | S-Adenosyl-L-methionine + H+ -> CO2 + S-Adenosylmethioninamine | cytosol | 4.1.1.50 | - | -
S-Adenosylmethioninamine:putrescine 3-aminopropyltransferase | Putrescine + S-Adenosylmethioninamine -> H+ + 5-Methylthioadenosine + Spermidine | cytosol | 2.5.1.16 | - | -
S-Adenosyl-L-methionine:DNA (cytosine-5-)-methyltransferase | S-Adenosyl-L-methionine + DNA cytosine -> S-Adenosyl-homocysteine + H+ + DNA 5-methylcytosine | cytosol | 2.1.1.37 | - | -
2-keto-4-methylthiobutyrate transamination | L-Glutamate + 4-methylthio 2-oxobutyrate <-> 2-Oxoglutarate + L-Methionine | cytosol | 2.6.1.5, 2.6.1.57 | - | -
L-Cysteine:2-oxoglutarate aminotransferase | 2-Oxoglutarate + L-Cysteine <-> L-Glutamate + Mercaptopyruvate | cytosol | 2.6.1.3, 2.6.1.1 | - | -
L-Cysteate:2-oxoglutarate aminotransferase | 2-Oxoglutarate + L-Cysteate <-> L-Glutamate + 3-Sulfopyruvate | cytosol | 2.6.1.1 | - | -
3-Sulfino-L-alanine:2-oxoglutarate aminotransferase | L-Glutamate + 3-Sulfinopyruvate -> 2-Oxoglutarate + 3-Sulfinoalanine | cytosol | 2.6.1.1 | - | -
3-Mercaptolactate:NAD+ oxidoreductase | NADH + H+ + Mercaptopyruvate -> NAD + 3-Mercaptolactate | cytosol | 1.1.1.27 | - | -
5-Methyltetrahydropteroyltri-L-glutamate:L-homocysteine | 5-Methyltetrahydropteroyltri-L-glutamate + Homocysteine -> L-Methionine + Tetrahydropteroyltri-L-glutamate | cytosol | 2.1.1.14 | - | -
L-Serine hydro-lyase (deaminating) | L-Serine <-> H2O + Dehydroalanine | cytosol | 4.3.1.17 | - | -
Acetyl-CoA:L-homoserine O-acetyltransferase | Acetyl-CoA + L-Homoserine -> CoA + O-Acetyl-L-homoserine | cytosol | 2.3.1.31 | - | -
O-Acetyl-L-homoserine acetate-lyase (adding methanethiol) | H2S2O3 + O-Acetyl-L-homoserine + trdrd -> Acetate + Sulfite + Homocysteine + trdox | cytosol | 2.5.1.49 | - | -
Succinyl-CoA:L-homoserine O-succinyltransferase | Succinyl-CoA + L-Homoserine -> CoA + O-Succinyl-L-homoserine | cytosol | 2.3.1.46 | - | -
L-methionine:oxidized-thioredoxin S-oxidoreductase | L-Methionine S-oxide + trdrd -> H2O + L-Methionine + trdox | cytosol | 1.8.4.13, 1.8.4.14 | - | -